Organism: Bombus impatiens. Proteins placed by automatic annotation (unreviewed entries).

Sub-pathway: L-glutamate 5-semialdehyde from L-glutamate
Step 2 of 2: glutamate-5-semialdehyde dehydrogenase (EC 1.2.1.41); glutamate 5-kinase (EC 2.7.2.11). Genes: LOC100743503 (A0A6P3DS16)
  L-glutamate 5-semialdehyde + phosphate + NADP(+) = L-glutamyl 5-phosphate + NADPH + H(+) [RHEA:19541]
  L-glutamate + ATP = L-glutamyl 5-phosphate + ADP [RHEA:14877]

Sub-pathway: L-glutamate 5-semialdehyde from L-ornithine
Step 1 of 1: ornithine aminotransferase (EC 2.6.1.13). Genes: LOC100742622 (A0A6P3UMV9)
  a 2-oxocarboxylate + L-ornithine = L-glutamate 5-semialdehyde + an L-alpha-amino acid [RHEA:13877]

Sub-pathway: L-proline from L-glutamate 5-semialdehyde
Step 1 of 1: pyrroline-5-carboxylate reductase (EC 1.5.1.2). Genes: LOC100740436 (A0A6P8LKJ4)
  L-proline + NAD(+) = (S)-1-pyrroline-5-carboxylate + NADH + 2 H(+) [RHEA:14105]
  L-proline + NADP(+) = (S)-1-pyrroline-5-carboxylate + NADPH + 2 H(+) [RHEA:14109]
Step 1 of 1: pyrroline-5-carboxylate reductase (EC 1.5.1.2). Genes: LOC100743340 (A0A6P3DTA6)
  L-proline + NADP(+) = (S)-1-pyrroline-5-carboxylate + NADPH + 2 H(+) [RHEA:14109]
  L-proline + NAD(+) = (S)-1-pyrroline-5-carboxylate + NADH + 2 H(+) [RHEA:14105]

Not placed at a step:
Other members. Genes: LOC100742622 (A0A6P3DU38), LOC100740806 (A0A6P3E3L4), LOC100740925 (A0A6P3E5U5)

Pathway: L-proline biosynthesis (amino-acid biosynthesis) in Bombus impatiens.
